# Polyketide sugar unit biosynthesis - Pseudomonas silesiensis
KEGG pathway psil00523
Organism: Pseudomonas silesiensis (Prokaryotes > Bacteria > other Gammaproteobacteria > Pseudomonas)
Projected from a reference pathway through KEGG orthologs, so not all of it need apply to this organism.
Class: Metabolism > Metabolism of terpenoids and polyketides

[dTDP-L-Rha biosynthesis, Glc-1P => dTDP-L-Rha (module M00793, complete in this genome)]
(1) D-Glucose 1-phosphate => dTDP-glucose. dTTP + D-Glucose 1-phosphate <=> Diphosphate + dTDP-glucose (R02328, EC 2.7.7.24). Catalysed by glucose-1-phosphate thymidylyltransferase: PMA3_20890.
(2) dTDP-glucose => dTDP-4-oxo-6-deoxy-D-glucose. dTDP-glucose <=> dTDP-4-oxo-6-deoxy-D-glucose + H2O (R06513, EC 4.2.1.46). Catalysed by dTDP-glucose 4,6-dehydratase: PMA3_20900.
(3) dTDP-4-oxo-6-deoxy-D-glucose <=> dTDP-4-dehydro-beta-L-rhamnose (R06514, EC 5.1.3.13). Catalysed by dTDP-4-dehydrorhamnose 3,5-epimerase: PMA3_20885.
(4) dTDP-4-dehydro-beta-L-rhamnose => dTDP-L-rhamnose. dTDP-L-rhamnose + NADP+ <=> dTDP-4-dehydro-beta-L-rhamnose + NADPH + H+ (R02777, EC 1.1.1.133). Catalysed by dTDP-4-dehydrorhamnose reductase: PMA3_20895, PMA3_27005.

[Modules complete in this genome]
* dTDP-L-Rha biosynthesis, Glc-1P => dTDP-L-Rha (M00793)
